Organism: Paracoccus sulfuroxidans. Proteins placed by automatic annotation (unreviewed entries).

Sub-pathway: GMP from guanine
Step 1 of 1: hypoxanthine phosphoribosyltransferase (EC 2.4.2.8); xanthine phosphoribosyltransferase (EC 2.4.2.22). Genes: gpt (IQ24_03515, A0A562NC01)
  IMP + diphosphate = hypoxanthine + 5-phospho-alpha-D-ribose 1-diphosphate [RHEA:17973]
  GMP + diphosphate = guanine + 5-phospho-alpha-D-ribose 1-diphosphate [RHEA:25424]
  XMP + diphosphate = xanthine + 5-phospho-alpha-D-ribose 1-diphosphate [RHEA:10800]

Pathway: GMP biosynthesis via salvage pathway (purine metabolism) in Paracoccus sulfuroxidans.
